Tetrahydrofolate interconversion in Cellulomonas triticagri

Class: One-carbon metabolism. Proteins placed by automatic annotation (unreviewed entries).

Member: glycine hydroxymethyltransferase (EC 2.1.2.1). Genes: glyA (EBM89_14625, A0A3M2IYB7)
  (6R)-5,10-methylene-5,6,7,8-tetrahydrofolate + glycine + H2O = (6S)-5,6,7,8-tetrahydrofolate + L-serine [RHEA:15481]
Member: methylenetetrahydrofolate reductase (NADH) (EC 1.5.1.54); methylenetetrahydrofolate reductase [NAD(P)H] (EC 1.5.1.20). Genes: EBM89_00065 (A0A3M2JWD5)
  (6S)-5-methyl-5,6,7,8-tetrahydrofolate + NAD(+) = (6R)-5,10-methylene-5,6,7,8-tetrahydrofolate + NADH + H(+) [RHEA:19821]
Member: methenyltetrahydrofolate cyclohydrolase (EC 3.5.4.9); methylenetetrahydrofolate dehydrogenase (NADP(+)) (EC 1.5.1.5). Genes: folD (EBM89_14620, A0A3M2J4B8)
  (6R)-5,10-methenyltetrahydrofolate + H2O = (6R)-10-formyltetrahydrofolate + H(+) [RHEA:23700]
  (6R)-5,10-methylene-5,6,7,8-tetrahydrofolate + NADP(+) = (6R)-5,10-methenyltetrahydrofolate + NADPH [RHEA:22812]
